Organism: Rhodoferax koreensis. Proteins placed by automatic annotation (unreviewed entries).

Member: phosphoenolpyruvate carboxykinase (GTP) (EC 4.1.1.32). Genes: pckG (RD110_00745, A0A1P8JQB4)
  oxaloacetate + GTP = phosphoenolpyruvate + GDP + CO2 [RHEA:10388]
Member: pyruvate, water dikinase (EC 2.7.9.2). Genes: RD110_21100 (A0A1P8K087)
  pyruvate + ATP + H2O = phosphoenolpyruvate + AMP + phosphate + 2 H(+) [RHEA:11364]
Member: glucose-6-phosphate isomerase (EC 5.3.1.9). Genes: pgi (RD110_06175, A0A1P8JSU4)
  alpha-D-glucose 6-phosphate = beta-D-fructose 6-phosphate [RHEA:11816]
Member: triose-phosphate isomerase (EC 5.3.1.1). Genes: tpiA (RD110_17320, A0A1P8JYD0)
  D-glyceraldehyde 3-phosphate = dihydroxyacetone phosphate [RHEA:18585]

Pathway: gluconeogenesis (carbohydrate biosynthesis) in Rhodoferax koreensis.
